Viral life cycle - HIV-1 - Bubalus kerabau (carabao)
KEGG pathway bke03250
Organism: Bubalus kerabau (carabao) (Eukaryotes > Animals > Mammals > Artiodactyla)
The steps and any description are KEGG's general ones. This genome's genes are matched to them by orthology.
Only part of this genome's gene assignments is listed here.
Class: Genetic Information Processing > Information processing in viruses

Interactions and regulation (reference wiring, genes placed by orthology)
* Key: -> activation, -| inhibition, => induced expression, =| repressed expression, --- binding, -+- dissociation, ..> indirect effect, -/- lost interaction, ... state change.
* HGS --- TSG101
* TNPO3 --- CPSF6/CPSF7
* CPSF6/CPSF7 --- TNPO3
* CDK9 phosphorylates NELFA and SUPT4H1/SUPT5H

Genes
* FURIN (129633984): furin [K01349; EC 3.4.21.75]
* CDK9 (129623583): cyclin-dependent kinase 9 [K02211; EC 2.7.11.22, 2.7.11.23]
* 129634846: C-C chemokine receptor type 5 [K04180]
* CXCR4 (129646491): C-X-C chemokine receptor type 4 [K04189]
* CREBBP (129637428): E1A/CREB-binding protein [K04498; EC 2.3.1.48]
* EP300 (129641838): E1A/CREB-binding protein [K04498; EC 2.3.1.48]
* KAT2B (129644370): histone acetyltransferase [K06062; EC 2.3.1.48]
* KAT2A (129648978): histone acetyltransferase [K06062; EC 2.3.1.48]
* CD4 (129641353): T-cell surface glycoprotein CD4 [K06454]
* PIN1 (129625617): peptidyl-prolyl cis-trans isomerase NIMA-interacting 1 [K09578; EC 5.2.1.8]
* MAP1S (129623750): microtubule-associated protein 1 [K10429]
* MAP1B (129633225): microtubule-associated protein 1 [K10429]
* MAP1A (129634216): microtubule-associated protein 1 [K10429]
* SMARCB1 (129629861): SWI/SNF-related matrix-associated actin-dependent regulator of chromatin subfamily B member 1 [K11648]
* 129623138: E3 SUMO-protein ligase RanBP2 [K12172; EC 2.3.2.-]
* HGS (129648750): hepatocyte growth factor-regulated tyrosine kinase substrate [K12182]
* TSG101 (129652572): ESCRT-I complex subunit TSG101 [K12183]
* CHMP6 (129648736): charged multivesicular body protein 6 [K12195]
* XPO1 (129623210): exportin-1 [K14290]
* NUP153 (129645480): nuclear pore complex protein Nup153 [K14296]
* CPSF6 (129651428): cleavage and polyadenylation specificity factor subunit 6/7 [K14398]
* CPSF7 (129652458): cleavage and polyadenylation specificity factor subunit 6/7 [K14398]
* MX2 (129644213): interferon-induced GTP-binding protein Mx [K14754]
* MX1 (129644214): interferon-induced GTP-binding protein Mx [K14754]
* SUPT4H1 (129649739): transcription elongation factor SPT4 [K15171]
* SUPT5H (129631160): transcription elongation factor SPT5 [K15172]
* NELFA (129658177): negative elongation factor A [K15179]
* CCNT2 (129646505): cyclin T [K15188]
* CCNT1 (129653081): cyclin T [K15188]
* TNPO3 (129659481): transportin-3 [K15436]
* BICD1 (129646808): protein bicaudal D [K18739]
* BICD2 (129650505): protein bicaudal D [K18739]
* SAMHD1 (129625912): deoxynucleoside triphosphate triphosphohydrolase SAMHD1 [K22544; EC 3.1.5.-]
* MDFIC (129659176): MyoD family inhibitor domain-containing protein [K27688]
